A KEGG organism pathway
Organism: Demequina capsici (Prokaryotes > Bacteria > Actinomycetota > Demequina)
Derived from the reference map by orthology, which does not show that the pathway is active here.

[Reaction sequence 1]
Step 1: L-Aspartate => 4-Phospho-L-aspartate. ATP + L-Aspartate <=> ADP + 4-Phospho-L-aspartate (R00480, EC 2.7.2.4). Catalysed by aspartate kinase: RN607_12965.
Step 2: 4-Phospho-L-aspartate => L-Aspartate 4-semialdehyde. L-Aspartate 4-semialdehyde + Orthophosphate + NADP+ <=> 4-Phospho-L-aspartate + NADPH + H+ (R02291, EC 1.2.1.11). Catalysed by aspartate-semialdehyde dehydrogenase: RN607_12970.
Step 3: L-Aspartate 4-semialdehyde <=> L-Homoserine. L-Homoserine + NAD+ <=> L-Aspartate 4-semialdehyde + NADH + H+ (R01773, EC 1.1.1.3). Catalysed by homoserine dehydrogenase: RN607_10675. Alternatively: L-Homoserine + NADP+ <=> L-Aspartate 4-semialdehyde + NADPH + H+ (R01775, EC 1.1.1.3). Catalysed by homoserine dehydrogenase: RN607_10675.
Step 4: L-Homoserine => O-Phospho-L-homoserine. ATP + L-Homoserine <=> ADP + O-Phospho-L-homoserine (R01771, EC 2.7.1.39). Catalysed by homoserine kinase: thrB (RN607_10665).
Step 5: O-Phospho-L-homoserine => L-Threonine. O-Phospho-L-homoserine + H2O <=> L-Threonine + Orthophosphate (R01466, EC 4.2.3.1). Catalysed by threonine synthase: thrC (RN607_10670).

[Reaction sequence 2]
Step 1: 3-Phospho-D-glycerate <=> 3-Phosphonooxypyruvate. 3-Phospho-D-glycerate + NAD+ <=> 3-Phosphonooxypyruvate + NADH + H+ (R01513, EC 1.1.1.95). Catalysed by D-3-phosphoglycerate dehydrogenase / 2-oxoglutarate reductase: serA (RN607_08515).
Step 2: 3-Phosphonooxypyruvate <=> O-Phospho-L-serine. O-Phospho-L-serine + 2-Oxoglutarate <=> 3-Phosphonooxypyruvate + L-Glutamate (R04173, EC 2.6.1.52). Catalysed by phosphoserine aminotransferase: serC (RN607_02375).
Step 3: O-Phospho-L-serine => L-Serine. O-Phospho-L-serine + H2O <=> L-Serine + Orthophosphate (R00582, EC 3.1.3.3). Catalysed by phosphoserine phosphatase: serB (RN607_07780).

[Reaction sequence 3]
Step 1: Glycine + Lipoylprotein <=> [Protein]-S8-aminomethyldihydrolipoyllysine + CO2 (R03425, EC 1.4.4.2). Catalysed by glycine cleavage system P protein (glycine dehydrogenase): gcvP (RN607_00210).
Step 2: [Protein]-S8-aminomethyldihydrolipoyllysine + Tetrahydrofolate <=> Dihydrolipoylprotein + 5,10-Methylenetetrahydrofolate + Ammonia (R04125, EC 2.1.2.10). Catalysed by glycine cleavage system T protein (aminomethyltransferase): gcvT (RN607_00220).
Step 3: Dihydrolipoylprotein => Lipoylprotein. Dihydrolipoylprotein + NAD+ <=> Lipoylprotein + NADH + H+ (R03815, EC 1.8.1.4). Catalysed by dihydrolipoyl dehydrogenase: lpdA (RN607_05990).
Step 4: From the substrate of step 2: Glycine + Tetrahydrofolate => Ammonia + 5,10-Methylenetetrahydrofolate. Glycine + Tetrahydrofolate + NAD+ <=> 5,10-Methylenetetrahydrofolate + Ammonia + CO2 + NADH + H+ (R01221, EC 1.4.1.27). Catalysed by glycine cleavage system P protein (glycine dehydrogenase): gcvP; dihydrolipoyl dehydrogenase: lpdA; glycine cleavage system T protein (aminomethyltransferase): gcvT; glycine cleavage system H protein: gcvH (RN607_00225).

[Further reactions]
Glycine <=> L-Serine. 5,10-Methylenetetrahydrofolate + Glycine + H2O <=> Tetrahydrofolate + L-Serine (R00945, EC 2.1.2.1). Catalysed by glycine hydroxymethyltransferase: glyA (RN607_11305).
L-Serine => Pyruvate. L-Serine <=> Pyruvate + Ammonia (R00220, EC 4.3.1.19). Catalysed by threonine dehydratase: ilvA (RN607_07885), RN607_09650.
L-Threonine <=> Glycine. L-Threonine <=> Glycine + Acetaldehyde (R00751, EC 4.1.2.48). Catalysed by threonine aldolase: RN607_00185.
Glycine <=> L-Allothreonine. L-Allothreonine <=> Glycine + Acetaldehyde (R06171, EC 4.1.2.48). Catalysed by threonine aldolase: RN607_00185.
L-Threonine => 2-Oxobutanoate. L-Threonine <=> 2-Oxobutanoate + Ammonia (R00996, EC 4.3.1.19). Catalysed by threonine dehydratase: ilvA, RN607_09650.
L-Serine <=> D-Serine (R00589, EC 5.1.1.10). Catalysed by amino-acid racemase: RN607_01065.
L-Serine => L-Tryptophan. L-Serine + Indoleglycerol phosphate <=> L-Tryptophan + D-Glyceraldehyde 3-phosphate + H2O (R02722, EC 4.2.1.20). Catalysed by tryptophan synthase alpha chain: trpA (RN607_07550); tryptophan synthase beta chain: trpB (RN607_07555).
D-Glycerate => 2-Phospho-D-glycerate. D-Glycerate + ATP <=> 2-Phospho-D-glycerate + ADP (R08572, EC 2.7.1.165). Catalysed by glycerate 2-kinase: RN607_11525.
2-Phospho-D-glycerate <=> 3-Phospho-D-glycerate (R01518, EC 5.4.2.11). Catalysed by 2,3-bisphosphoglycerate-dependent phosphoglycerate mutase: RN607_02235.

Name of this pathway: Glycine, serine and threonine metabolism - Demequina capsici
KEGG pathway dcp00260
Class: Metabolism > Amino acid metabolism

[Modules complete in this genome]
Serine biosynthesis, glycerate-3P => serine (M00020)
Threonine biosynthesis, aspartate => homoserine => threonine (M00018)
Glycine cleavage system (M00621)
